Organism: Nocardia wallacei. Proteins placed by automatic annotation (unreviewed entries).

Member: molybdopterin molybdotransferase (EC 2.10.1.1). Genes: moeA (NWFMUON74_18990, A0A7G1KFY5), NWFMUON74_14380 (A0A7G1KGH0), NWFMUON74_63320 (A0A7G1KTP3)
  adenylyl-molybdopterin + molybdate = Mo-molybdopterin + AMP + H(+) [RHEA:35047]
Member: GTP 3',8-cyclase (EC 4.1.99.22). Genes: moaA (NWFMUON74_19000, A0A7G1KG85)
  GTP + AH2 + S-adenosyl-L-methionine = (8S)-3',8-cyclo-7,8-dihydroguanosine 5'-triphosphate + 5'-deoxyadenosine + L-methionine + A + H(+) [RHEA:49576]
Member: cyclic pyranopterin monophosphate synthase (EC 4.6.1.17). Genes: moaC (NWFMUON74_18980, A0A7G1KHX5)
  (8S)-3',8-cyclo-7,8-dihydroguanosine 5'-triphosphate = cyclic pyranopterin phosphate + diphosphate [RHEA:49580]

Pathway: molybdopterin biosynthesis (cofactor biosynthesis) in Nocardia wallacei.
